Gut microbiome atlas model msp_1055, a genome-scale metabolic model of unclassified Roseburia (metagenomic species pangenome msp_1055): subsystems with one or two reactions
The model file names no subsystems; reactions are grouped by the subsystem or pathway that their identifiers have in BiGG, VMH, KEGG or MetaCyc, so a group may be only a fragment of its pathway.

- NADH + 2 H+ + Hydroxylamine → H2O + NAD + NH3 in the cytosol. Ammonia:(acceptor) oxidoreductase (EC 1.7.1.10, 1.7.99.1), no gene assigned.
- ADP + Carbamoylphosphate → ATP + H+ + Carbamate in the cytosol. ATP:carbamate phosphotransferase (EC 2.7.2.2), no gene assigned.
Subsystem: Nitrogen metabolism

- NAD + CoA + Pyruvate → NADH + CO2 + Acetyl-CoA in the cytosol. pyruvate:NAD+ 2-oxidoreductase (CoA-acetylating) (EC 1.2.4.1, 1.8.1.4, 2.3.1.12, 1.2.1.51), no gene assigned.
Subsystem: pyruvate fermentation to acetate and lactate I

- Phosphate + Acetyl-CoA + H+ ⇌ CoA + Acetylphosphate in the cytosol. Acetyl-CoA:orthophosphate acetyltransferase (EC 2.3.1.8), no gene assigned.
Subsystem: Taurine and hypotaurine metabolism

- 2 O2- → O2 + H2O2 in the cytosol. Superoxide:superoxide oxidoreductase (EC 1.15.1.1), no gene assigned.
Subsystem: superoxide radicals degradation

- H2O + Glucose-1-phosphate → Phosphate + D-Glucose + H+ in the cytosol. D-Glucose-1-phosphate phosphohydrolase (EC 3.1.3.10), no gene assigned.
Subsystem: glucose and glucose-1-phosphate degradation

- L-Alanine ⇌ D-Alanine in the cytosol. L-Alanine racemase (EC 5.1.1.1), no gene assigned.
- ATP + 2 D-Alanine → ADP + Phosphate + H+ + Ala-Ala in the cytosol. D-AlanineD-Alanine ligase (ADP-forming) (EC 6.3.2.4), no gene assigned.
Subsystem: D-Alanine metabolism

- HMG-CoA ⇌ Acetyl-CoA + Acetoacetate in the cytosol. (S)-3-Hydroxy-3-methylglutaryl-CoA acetoacetate-lyase (EC 4.1.3.4), no gene assigned.
- Succinyl-CoA + Acetoacetate ⇌ Succinate + Acetoacetyl-CoA in the cytosol. Succinyl-CoA:3-oxo-acid CoA-transferase (EC 2.8.3.5), no gene assigned.
Subsystem: Synthesis and degradation of ketone bodies

- L-Lysine + H+ → CO2 + Cadaverine in the cytosol. L-Lysine carboxy-lyase (EC 4.1.1.18), no gene assigned.
- Glycine + 4-Trimethylammoniobutanal ⇌ 3-Hydroxy-N6,N6,N6-trimethyl-L-lysine in the cytosol. 5,10-Methylenetetrahydrofolate:glycine hydroxymethyltransferase (EC 2.1.2.1, 4.1.2.-), no gene assigned.
Subsystem: Lysine degradation

- L-Aspartate + H+ → CO2 + beta-Alanine in the cytosol. L-Aspartate 1-carboxy-lyase (EC 4.1.1.11, 4.1.1.15), no gene assigned.
- ATP + beta-Alanine + Pantoate → PPi + AMP + PAN in the cytosol. (R)-Pantoate:beta-alanine ligase (AMP-forming) (EC 6.3.2.1), no gene assigned.
Subsystem: beta-Alanine metabolism

- ATP + L-Glutamate + Tetrahydrofolate → ADP + Phosphate + H+ + THF-L-glutamate in the cytosol. Tetrahydrofolate:L-glutamate gamma-ligase (ADP-forming) (EC 6.3.2.17), no gene assigned.
- ATP + L-Glutamate + Dihydropteroate → ADP + Phosphate + H+ + Dihydrofolate in the cytosol. 7,8-dihydropteroate:L-glutamate ligase (ADP-forming) (EC 6.3.2.12, 6.3.2.17), no gene assigned.
Subsystem: Folate biosynthesis

- H2O + Inositol 1-phosphate → Phosphate + H+ + L-Inositol in the cytosol. myo-Inositol 1-phosphate phosphahydrolase (EC 3.1.3.25), no gene assigned.
- H2O + Inositol 4-phosphate → Phosphate + H+ + L-Inositol in the cytosol. myo-Inositol 4-phosphate phosphahydrolase (EC 3.1.3.25), no gene assigned.
Subsystem: Inositol phosphate metabolism

- H2O + Benzoyl phosphate → Phosphate + 2 H+ + Benzoate in the cytosol. Benzoyl phosphate phosphohydrolase (EC 3.6.1.7), no gene assigned.
- NADPH + H+ + Chinone → NADP + Quinol in the cytosol. NADPH:p-benzoquinone oxidoreductase (EC 1.6.5.6, 1.6.5.2), no gene assigned.
Subsystem: Aminobenzoate degradation

- UDP-galactose + Undecaprenylphosphate ⇌ UMP + alpha-D-Galactosyl-diphosphoundecaprenol in the cytosol. UDP galactose:undecaprenyl-phosphate galactose phosphotransferase (EC 2.7.8.6), no gene assigned.
Subsystem: succinoglycan biosynthesis

- ATP + Sedoheptulose7-phosphate → ADP + Sedoheptulose 1,7-bisphosphate in the cytosol. ATP:Sedoheptulose 7-phosphate 1-phosphotransferase (EC 2.7.1.11), no gene assigned.
Subsystem: sedoheptulose bisphosphate bypass

- ATP + Propionyl-CoA + H2CO3 → ADP + Phosphate + H+ + D-methylmalonyl-CoA in the cytosol. Propanoyl-CoA:carbon-dioxide ligase (ADP-forming) (EC 6.4.1.3), no gene assigned.
Subsystem: Valine, leucine and isoleucine degradation

- Pyruvate + L-Aspartate4-semialdehyde → 2 H2O + H+ + Dihydrodipicolinate in the cytosol. L-Aspartate-4-semialdehyde hydro-lyase (adding pyruvate and (EC 4.2.1.52), no gene assigned.
Subsystem: L-lysine biosynthesis I

- H2O + (R)-Amygdalin → D-Glucose + (R)-Prunasin in the cytosol. amygdalin beta-glucosidase (EC 3.2.1.117), no gene assigned.
- H2O + (R)-Prunasin → D-Glucose + Mandelonitrile in the cytosol. (R)-Prunasin beta-D-glucohydrolase (EC 3.2.1.118), no gene assigned.
Subsystem: Cyanoamino acid metabolism

- NADPH + H+ + Tropinone → NADP + Tropine in the cytosol. pseudotropine:NADP+ 3-oxidoreductase (EC 1.1.1.206, 1.1.1.236), no gene assigned.
Subsystem: Tropane, piperidine and pyridine alkaloid biosynthesis

- ATP + CO2 + 7-8-Diaminononanoate → ADP + Phosphate + 3 H+ + Dethiobiotin in the cytosol. 7,8-Diaminononanoate:carbon-dioxide cyclo-ligase (EC 6.3.3.3), no gene assigned.
Subsystem: Biotin metabolism

- H2O + 2-Oxepanone → H+ + 6-Hydroxyhexanoate in the cytosol. epsilon-Caprolactone lactonohydrolase (EC 3.1.1.17), no gene assigned.
Subsystem: Caprolactam degradation

- H2O + 3-Ketolactose → beta-D-Glucose + 3-Keto-beta-D-galactose in the cytosol. 3-Ketolactose galactohydrolase (EC 3.2.1.23), no gene assigned.
Subsystem: lactose degradation II

- NADH + H+ + 3,4-Dihydroxymandelaldehyde → NAD + 3,4-Dihydroxyphenylethyleneglycol in the cytosol. 3,4-Dihydroxyphenylethyleneglycol:NAD+ oxidoreductase (EC 1.1.1.1), no gene assigned.
Subsystem: Tyrosine metabolism

- H2O + beta-D-Glucosyl-2-coumarinate → D-Glucose + 2-Coumarinate in the cytosol. beta-D-Glucosyl-2-coumarinate glucohydrolase (EC 3.2.1.21), no gene assigned.
Subsystem: Phenylpropanoid biosynthesis

- H2O + Chloroacetic acid ⇌ H+ + Cl- + Glycolate in the cytosol. Chloroacetic acid halidohydrolase (EC 3.8.1.2, 3.8.1.3), no gene assigned.
Subsystem: Chlorocyclohexane and chlorobenzene degradation

- 2 H2O + Vinyl cyanide ⇌ NH3 + Acrylate in the cytosol. Acrylonitrile aminohydrolase (EC 3.5.5.7), no gene assigned.
Subsystem: Styrene degradation

- Ethylamine + N-Isopropylammelide → H2O + H+ + Hydroxyatrazine in the cytosol. 4-(Ethylamino)-2-hydroxy-6-(isopropylamino)-1,3,5-triazine (EC 3.5.99.3), no gene assigned.
- H2O + 2-Chloro-4-hydroxy-6-amino-1,3,5-triazine ⇌ H+ + Cl- + Ammelide in the cytosol. 4-(ethylamino)-2-hydroxy-6-(isopropylamino)-1,3,5-triazine (EC 3.5.99.3), no gene assigned.
Subsystem: Atrazine degradation

- UDP-N-acetyl-D-mannosamine + Undecaprenyl diphospho N-acetyl-glucosamine ⇌ UDP + N-Acetyl-beta-D-mannosaminyl-1,4-N-acetyl-D- glucosaminyldiphosphoundecaprenol in the cytosol. UDP-N-acetyl-D-mannosamine:N-acetyl-beta-D- (EC 2.4.1.187), no gene assigned.
Subsystem: poly(ribitol phosphate) wall teichoic acid biosynthesis I (B. subtilis)

- NADPH + H+ + Acetoacetyl-CoA → NADP + 3-Hydroxybutanoyl-CoA in the cytosol. (S)-3-Hydroxybutanoyl-CoA:NADP+ oxidoreductase (EC 1.1.1.157), no gene assigned.
Subsystem: acetyl-CoA fermentation to butanoate II

- NADH + FMN + H+ → NAD + FMNH2 in the cytosol. FMNH2:NAD+ oxidoreductase (EC 1.5.1.29), no gene assigned.
- NADPH + FMN + H+ → NADP + FMNH2 in the cytosol. FMNH2:NADP+ oxidoreductase (EC 1.5.1.29), no gene assigned.
Subsystem: Butirosin and neomycin biosynthesis

- ribose-5-phosphate + Aminofructose 6-phosphate → Sedoheptulose7-phosphate + Iminoerythrose 4-phosphate in the cytosol. sedoheptulose-7-phosphate:D-glyceraldehyde-3-phosphate (EC 2.2.1.1), no gene assigned.
Subsystem: Biosynthesis of ansamycins

- NADH + H+ + 1-Naphthaldehyde → NAD + 1-Naphthalenemethanol in the cytosol. alcohol:NAD+ oxidoreductase (EC 1.1.1.1), no gene assigned.
- NADH + H+ + 2-Naphthaldehyde → NAD + (2-Naphthyl)methanol in the cytosol. alcohol:NAD+ oxidoreductase (EC 1.1.1.1), no gene assigned.
Subsystem: Naphthalene degradation

- NADP + 1,2-Dihydronaphthalene-1,2-diol → NADPH + H+ + 1,2-Naphthalenediol in the cytosol. 1,2-Dihydronaphthalene-1,2-diol dehydrogenase (EC 1.3.1.20), no gene assigned.
Subsystem: Metabolism of xenobiotics by cytochrome P450

- GDP-4-dehydro-D-rhamnose ⇌ GDP-4-keto-6-L-deoxygalactose in the cytosol. rxn04865 (EC 1.1.1.271), no gene assigned.
Subsystem: colanic acid building blocks biosynthesis

- Oxalate + Formyl-CoA ⇌ Formate + Oxalyl-CoA in the cytosol. formyl-CoA:oxalate CoA-transferase (EC 2.8.3.16), no gene assigned.
Subsystem: oxalate degradation II

- Acyl-CoA + 1-Alkyl-sn-glycero-3-phosphate → CoA + 2-Acyl-1-alkyl-sn-glycero-3-phosphate in the cytosol. Acetyl-CoA:1-alkyl-sn-glycero-3-phosphate 2-O-acetyltransferase (EC 2.3.1.51), no gene assigned.
Subsystem: Ether lipid metabolism

- H2O + GM2 → N-Acetyl-D-chondrosamine + GM3 in the cytosol. N-Acetyl-D-galactosaminyl-(N-acetylneuraminyl)-D-galactosyl-D- (EC 3.2.1.52), no gene assigned.
Subsystem: Glycosphingolipid biosynthesis - ganglio series

- 2 ATP + NH3 + H2CO3 → 2 ADP + Phosphate + H+ + Carbamoylphosphate in the cytosol. rxn07456 (EC 6.3.5.5), no gene assigned.
Subsystem: UREA CYCLE

- H2O + L-Galactose 1-phosphate → Phosphate + H+ + L-Galactose in the cytosol. rxn07489 (EC 3.1.3.-), no gene assigned.
Subsystem: Ascorbate and aldarate metabolism

- NADPH + H+ + 3-Oxostearoyl-CoA → NADP + 3-Hydroxystearoyl-CoA in the cytosol. rxn07573 (EC 1.1.1.-), no gene assigned.
Subsystem: Biosynthesis of unsaturated fatty acids

- H2O + Palmitoyl-ACP → H+ + Palmitate + ACP in the cytosol. fatty-acyl-ACP hydrolase (EC 3.1.2.14), no gene assigned.
Subsystem: superpathway of fatty acid biosynthesis II (plant)

- NADPH + H+ + 2-Aceto-2-hydroxybutanoate → NADP + 2,3-Dihydroxy-3-methylvalerate in the cytosol. ketol-acid reductoisomerase (2-Acetolactate) (EC 1.1.1.86), no gene assigned.
Subsystem: superpathway of branched chain amino acid biosynthesis

- Glycerol-3-phosphate + strcoa → CoA + 1-octadecanoyl-sn-glycerol 3-phosphate in the cytosol. stearoyl-glycerol-3-phosphate O-acyltransferase (EC 2.3.1.15), no gene assigned.
Subsystem: superpathway of phospholipid biosynthesis I (bacteria)

- ATP + fructoselysine → ADP + Fructoselysine 6-phosphate in the cytosol. rxn11510 (EC 2.7.1.-), no gene assigned.
Subsystem: fructoselysine and psicoselysine degradation

- Acetyl-CoA + Demethylphosphinothricin ⇌ CoA + N-Adpt in the cytosol. acetyl-CoA:demethylphosphinothricin N-acetyltransferase (EC 2.3.1.-, 2.3.1.183), no gene assigned.
Subsystem: Phosphonate and phosphinate metabolism

- H2O + O2 + S-Sulfanylglutathione → GSH + Sulfite in the cytosol. S-sulfanylglutathione:oxygen oxidoreductase (EC 1.13.11.18), no gene assigned.
Subsystem: sulfide oxidation III (persulfide dioxygenase)

- NAD + trans-3-Chloro-2-propene-1-ol ⇌ NADH + H+ + 3-Chloroallyl aldehyde in the cytosol. trans-3-Chloro-2-propene-1-ol:NAD+ oxidoreductase (EC 1.1.1.1), no gene assigned.
- NAD + cis-3-Chloro-2-propene-1-ol ⇌ NADH + H+ + cis-3-Chloroallyl aldehyde in the cytosol. cis-3-Chloro-2-propene-1-ol:NAD+ oxidoreductase (EC 1.1.1.1), no gene assigned.
Subsystem: Chloroalkane and chloroalkene degradation

- NADP + L-Sorbosonate ⇌ NADPH + H+ + 2,5-diketo-D-gluconate in the cytosol. 2-dehydro-L-idonate:NADP+ 5-oxidoreductase (EC 1.1.1.274), no gene assigned.
Subsystem: ketogluconate metabolism

- H2O + (4S,7R)-4-Isopropenyl-7-methyl-2-oxo-oxepanone → (3S)-6-Hydroxy-3-isopropenyl-heptanoate in the cytosol. 4-isopropenyl-7-methyloxepan-2-one lactonohydrolase (EC 3.1.1.83), no gene assigned.
Subsystem: Limonene and pinene degradation

- ADP [cytosol] + Phosphate [cytosol] + 4 H+ [extracellularC] → H2O [cytosol] + ATP [cytosol] + 3 H+ [cytosol]. ATP synthase (four protons for one ATP) (periplasm) (EC 3.6.3.14, 7.1.2.2), no gene assigned.
Subsystem: ATP biosynthesis

- ADP + Phosphate + Isovaleryl-CoA → ATP + CoA + Isovaleric acid in the cytosol. 4-Methyl-2-oxopentanoate:NAD+ oxidoreductase (EC 1.2.1.25), no gene assigned.
Subsystem: L-leucine degradation I